Organism: Kribbella rubisoli. Proteins placed by automatic annotation (unreviewed entries).

Sub-pathway: IMP from hypoxanthine
Step 1 of 1: hypoxanthine phosphoribosyltransferase (EC 2.4.2.8). Genes: EV645_2129 (A0A4Q7XBC4)
  IMP + diphosphate = hypoxanthine + 5-phospho-alpha-D-ribose 1-diphosphate [RHEA:17973]
  GMP + diphosphate = guanine + 5-phospho-alpha-D-ribose 1-diphosphate [RHEA:25424]

Pathway: IMP biosynthesis via salvage pathway (purine metabolism) in Kribbella rubisoli.
